Organism: Pseudoalteromonas translucida TAC125. Proteins placed by automatic annotation (unreviewed entries).

Sub-pathway: UMP from uridine
Step 1 of 1: uridine/cytidine kinase (EC 2.7.1.48). Genes: udk (PSHAb0080, Q3ICV0)
  uridine + ATP = UMP + ADP + H(+) [RHEA:16825]
  cytidine + ATP = CMP + ADP + H(+) [RHEA:24674]

Sub-pathway: uracil from uridine (phosphorylase route)
Step 1 of 1: uridine phosphorylase (EC 2.4.2.3); pyrimidine-nucleoside phosphorylase (EC 2.4.2.2). Genes: udp (PSHAb0316, Q3IBX4)
  uridine + phosphate = alpha-D-ribose 1-phosphate + uracil [RHEA:24388]

Pathway: UMP biosynthesis via salvage pathway (pyrimidine metabolism) in Pseudoalteromonas translucida TAC125.
